Clusters of the STRING functional association network
Organism: Leptospira interrogans serovar Lai str. 56601

Mixed, incl. O-Antigen nucleotide sugar biosynthesis, and DREV methyltransferase: LA_1628, LA_1630, gcd1-3, LA_1632, LA_1633, LA_1634, LA_1635, LA_1636, LA_1637, LA_1638, LA_1639, LA_1640, LA_1641
Mixed, incl. dTDP-4-dehydrorhamnose 3,5-epimerase, and Nucleotidyl transferase: gcd1-3, LA_1632, LA_1633, LA_1634, LA_1635
Mixed, incl. NodB homology domain, and Aminoacyltransferase activity: LA_1637, LA_1638, LA_1639, LA_1640, LA_1641
Mixed, incl. DegT/DnrJ/EryC1/StrS aminotransferase, and Amino sugar and nucleotide sugar metabolism: LA_1591, LA_1592, LA_1593, LA_1594, wecE-2, LA_1597, LA_1598, LA_1599, LA_1601, LA_1602, LA_1603, LA_1604, neuA, wcaG-5, wecE-3, LA_1608, spsE, LA_1610, gcd1-2, LA_1612, spsE-2, wecE-4, neuA-2, LA_1616, LA_1617
Mixed, incl. Antifreeze-like/N-acetylneuraminic acid synthase C-terminal, and Cytidylyltransferase: neuA, wcaG-5, wecE-3, LA_1608, spsE, LA_1610, gcd1-2, LA_1612, spsE-2, wecE-4, neuA-2, LA_1616, LA_1617
Mixed, incl. RmlD substrate binding domain, and UDP-N-acetylglucosamine 2-epimerase: neuA, wcaG-5, wecE-3, LA_1608, spsE, LA_1610
Mixed, incl. 4Fe4S-binding SPASM domain, and Iron-type alcohol dehydrogenase-like: LA_1612, spsE-2, wecE-4, neuA-2, LA_1616, LA_1617
C-methyltransferase, and Cupin fold metalloprotein, WbuC family: LA_1591, LA_1592, LA_1593, LA_1594, wecE-2
Mixed, incl. GmhA/DiaA, and FAD dependent oxidoreductase: LA_1576, LA_1578, gmhA, rfaE, wcaG-4, LA_1584
Mixed, incl. Maturation of SSU-rRNA, and RNA polymerase: rpsH, secY, rpsM, rpsK, rpoA
Mixed, incl. DREV methyltransferase, and Capsule synthesis protein, CapA: LA_0082, LA_1350, LA_1351, LA_1618, LA_1657
Mixed, incl. Peptidase M48, and CoA-binding domain: LA_4131, LB_169, LB_170, LB_171, LB_172, htpX
Mixed, incl. Lipopolysaccharide biosynthesis, and Permease LptG/LptF-related: gutQ, LA_0474, lpxD, lpxB, LA_1097, LA_1098, LA_1099, LA_1100, LA_1103, LA_1104, miaB-2, LA_1106, LA_1107, LA_1343, kdtA, kdsB, lpxD-2, LA_2089, LA_2090, LA_2091, gmhA-2, LA_2173, LA_2174, rssA, lpxC, kdsA, LA_3012, kdsB-2, lpxK, lpxA, htrB, LA_4076, lnt2, hycB, LA_4081, lpxD-3
Mixed, incl. Lipopolysaccharide biosynthesis, and Permease LptG/LptF-related: gutQ, LA_0474, lpxD, lpxB, LA_1097, LA_1098, LA_1099, LA_1100, LA_1103, LA_1104, miaB-2, LA_1106, LA_1107, LA_1343, kdtA, kdsB, lpxD-2, LA_2173, LA_2174, rssA, lpxC, kdsA, LA_3012, kdsB-2, lpxK, lpxA, htrB, lpxD-3
Lipopolysaccharide biosynthesis, and Bacterial SH3 domain homologues: gutQ, lpxD, lpxB, LA_1097, LA_1098, LA_1099, LA_1100, LA_1343, kdtA, kdsB, lpxD-2, lpxC, kdsA, kdsB-2, lpxK, lpxA, htrB, lpxD-3
Lipopolysaccharide biosynthesis: gutQ, lpxD, lpxB, kdtA, kdsB, lpxC, kdsA, kdsB-2, lpxK, lpxA, lpxD-3
Lipopolysaccharide biosynthesis, and SIS domain: gutQ, kdtA, kdsB, kdsA, kdsB-2, lpxK
Lipid A biosynthesis: lpxD, lpxB, lpxC, lpxA, lpxD-3
Mixed, incl. Permease LptG/LptF-related, and TRAM domain: LA_0474, LA_1103, LA_1104, miaB-2, LA_1106, LA_1107
Mostly uncharacterized, incl. C-terminal region of band_7, and Short chain dehydrogenase: LA_0566, LA_1122, LA_1362, LA_1889, hflC, hflC-2, LA_2073, LA_2074, LA_2078, LA_2080, LA_3005, LA_3233, LA_3235, LA_3410, LA_3582, smf, LA_3584, LA_3586, rimI, LA_3699, LA_3762, valS, LA_3765, tag, LB_147
Mostly uncharacterized, incl. Short chain dehydrogenase, and Secondary metabolic process: LA_0566, LA_1122, LA_1362, LA_1889, LA_3005, LA_3410, LA_3582, smf, LA_3584, LA_3586, rimI, LA_3699, LA_3762, valS, LA_3765, LB_147
Mostly uncharacterized, incl. Short chain dehydrogenase, and Blockage of phagosome acidification: LA_0566, LA_1122, LA_1362, LA_1889, LA_3005, LA_3410, LA_3699, LA_3762, valS, LA_3765, LB_147
Mixed, incl. Blockage of phagosome acidification, and YceI-like domain: LA_1122, LA_1362, LA_3410, LA_3699, LB_147
Mixed, incl. Short chain dehydrogenase, and tRNA synthetases class I (M): LA_0566, LA_3005, LA_3762, valS, LA_3765
Mixed, incl. Secondary metabolic process, and Horizontal gene transfer: LA_3582, smf, LA_3584, LA_3586, rimI
Cytosolic small ribosomal subunit: rpsC, rpsO, rpsB, rpsI, rpsG
C-terminal region of band_7, and Heme binding: hflC, hflC-2, LA_2073, LA_2074, LA_2078
Porphyrin and chlorophyll metabolism, and Sulfur metabolism: LA_0578, sul1, sbp, cysU, cysW, cysA, paaY, LA_2220, mgtA, LA_2413, ptr2, LA_2415, bfr, sbp-2, LA_3332, LA_3719, paaY-2, LA_4202, LA_4203, cobT, cobS, gpmB, cysI, cysG, LA_4218, cysN, cysD, cysH, LA_4327, LB_007, HemA, hemC, hemB, hemL, LB_014, ompR, hemE, hemN-2, LB_018, HemG, LB_023, hemH, gpmB-2, cbiB, cobQ, cobU, cbiZ, cobB, btuR, cobM, cobJ, cbiG, cobF, cobL, cobH, cbiD, LB_163, LB_164, CbiX, LB_186
Porphyrin and chlorophyll metabolism, and Domain of unknown function DUF5683: LA_2413, ptr2, LA_2415, bfr, LA_4202, LA_4203, cobT, cobS, gpmB, LB_007, HemA, hemC, hemB, hemL, LB_014, ompR, hemE, hemN-2, LB_018, HemG, LB_023, hemH, gpmB-2, cbiB, cobQ, cobU, cbiZ, cobB, btuR, cobM, cobJ, cbiG, cobF, cobL, cobH, cbiD, LB_163, LB_164, CbiX, LB_186
Cobalamin metabolic process, and Phosphoglycerate mutase family: LA_4202, LA_4203, cobT, cobS, gpmB, gpmB-2, cbiB, cobQ, cobU, cbiZ, cobB, btuR, cobM, cobJ, cbiG, cobF, cobL, cobH, cbiD, LB_163, LB_164, CbiX
Cobalamin metabolic process, and Thioredoxin-like [2Fe-2S] ferredoxin: gpmB-2, cbiB, cobQ, cobU, cbiZ, cobB, btuR, cobM, cobJ, cbiG, cobF, cobL, cobH, cbiD, LB_163, LB_164, CbiX
Cobalamin metabolic process: cbiB, cobQ, cobU, cobB, btuR, cobM, cobJ, cbiG, cobF, cobL, cobH, cbiD
Tetrapyrrole methylase: cobM, cobJ, cbiG, cobF, cobL
Cobalamin biosynthesis, and Phosphoglycerate mutase family: LA_4202, LA_4203, cobT, cobS, gpmB
Heme metabolic process, and Ferric iron binding: bfr, LB_007, HemA, hemC, hemB, hemL, LB_014, ompR, hemE, hemN-2, LB_018, HemG, LB_023, hemH, LB_186
Protoporphyrinogen IX metabolic process, and Anaerobic coproporphyrinogen-III oxidase: HemA, hemC, hemB, hemL, hemE, hemN-2, HemG
Sulfur metabolism, and Siroheme metabolic process: sbp, cysU, cysW, cysA, LA_2220, mgtA, sbp-2, LA_3332, LA_3719, cysI, cysG, LA_4218, cysN, cysD, cysH, LA_4327
Sulfur metabolism: sbp, cysU, cysW, cysA, sbp-2, cysI, cysG, LA_4218, cysN, cysD, cysH
Sulfate transport, and Sulfate assimilation: sbp, cysU, cysW, cysA, cysN, cysD
E1-E2 ATPase, and Sulfite reductase activity: LA_2220, mgtA, LA_3332, LA_3719, LA_4327
